Glycolipid desaturation

Organism: Camelina sativa
Source: Plant Reactome R-CST-1119300

Inferred computationally, by protein orthology, from the curated rice pathway; names of forms and residue numbers follow that pathway's proteins.

Parent pathway: Fatty acid and lipid metabolism

Steps, following the curated links (steps without a link are placed after those that make their inputs):

Reaction 1: 18:1-16:1-MGDG->18:2-16:1-MGDG
Inputs: 18:1-16:1-MGDG
Outputs: 18:2-16:1-MGDG
Location: cytosol
Enzyme or catalyst: Omega-6-fatty acid desaturase, omega-6 fatty acid desaturase activity
Where:
  Omega-6-fatty acid desaturase = any of Homologues of fatty acid desaturase (LOC_OS07G23410.1), Homologues of omega-6 fatty acid desaturase (LOC_OS08G34220.1)
  Homologues of fatty acid desaturase (LOC_OS07G23410.1) = any of LOC104776214, LOC104745425, Csa19g016350
  Homologues of omega-6 fatty acid desaturase (LOC_OS08G34220.1) = any of LOC104717096, LOC104730201, Csa11g012410
Next: step 2

Reaction 2: 18:2-16:1-MGDG->18:3-16:1-MGDG
Inputs: 18:2-16:1-MGDG
Outputs: 18:3-16:1-MGDG
Location: cytosol
Enzyme or catalyst: Omega-3 fatty acid desaturase, omega-3 fatty acid desaturase activity (EC 1.14.99)
Where:
  Omega-3 fatty acid desaturase = any of Homologues of omega-3 fatty acid desaturase (LOC_OS07G49310.1), Homologues of omega-3 fatty acid desaturase (LOC_OS11G01340.1)
  Homologues of omega-3 fatty acid desaturase (LOC_OS07G49310.1) = any of LOC104764868, LOC104768754, Csa13g007570, FAD7, LOC104765502, Csa08g058890
  Homologues of omega-3 fatty acid desaturase (LOC_OS11G01340.1) = any of FAD3, LOC104786676, Csa16g014970
Next: step 3

Reaction 3: 18:3-16:1-MGDG->18:3-16:2-MGDG
Inputs: 18:3-16:1-MGDG
Outputs: 18:3-16:2-MGDG
Location: cytosol
Enzyme or catalyst: Omega-6-fatty acid desaturase, omega-6 fatty acid desaturase activity
Next: step 8

Reaction 4: 18:2-16:1-MGDG->18:2-16:2-MGDG
Inputs: 18:2-16:1-MGDG
Outputs: 18:2-16:2-MGDG
Location: cytosol
Enzyme or catalyst: Omega-6-fatty acid desaturase, omega-6 fatty acid desaturase activity
Next: step 9

Reaction 5: 18:1-16:1-MGDG->18:1-16:2-MGDG
Inputs: 18:1-16:1-MGDG
Outputs: 18:1-16:2-MGDG
Location: cytosol
Enzyme or catalyst: Omega-6-fatty acid desaturase, omega-6 fatty acid desaturase activity
Next: step 10, step 6

Reaction 6: 18:1-16:2-MGDG->18:2-16:2-MGDG
Inputs: 18:1-16:2-MGDG
Outputs: 18:2-16:2-MGDG
Location: cytosol
Enzyme or catalyst: Omega-6-fatty acid desaturase, omega-6 fatty acid desaturase activity
Next: step 9, step 7

Reaction 7: 18:2-16:2-MGDG->18:3-16:2-MGDG
Inputs: 18:2-16:2-MGDG
Outputs: 18:3-16:2-MGDG
Location: cytosol
Enzyme or catalyst: Omega-3 fatty acid desaturase, omega-3 fatty acid desaturase activity (EC 1.14.99)
Next: step 8

Reaction 8: 18:3-16:2-MGDG->18:3-16:3-MGDG
Inputs: 18:3-16:2-MGDG
Outputs: 18:3-16:3-MGDG
Location: cytosol
Enzyme or catalyst: Omega-3 fatty acid desaturase, omega-3 fatty acid desaturase activity (EC 1.14.99)

Reaction 9: 18:2-16:2-MGDG->18:2-16:3-MGDG
Inputs: 18:2-16:2-MGDG
Outputs: 18:2-16:3-MGDG
Location: cytosol
Enzyme or catalyst: Omega-3 fatty acid desaturase, omega-3 fatty acid desaturase activity (EC 1.14.99)
Next: step 12

Reaction 10: 18:1-16:2-MGDG->18:1-16:3-MGDG
Inputs: 18:1-16:2-MGDG
Outputs: 18:1-16:3-MGDG
Location: cytosol
Enzyme or catalyst: Omega-3 fatty acid desaturase, omega-3 fatty acid desaturase activity (EC 1.14.99)
Next: step 11

Reaction 11: 18:1-16:3-MGDG->18:2-16:3-MGDG
Inputs: 18:1-16:3-MGDG
Outputs: 18:2-16:3-MGDG
Location: cytosol
Enzyme or catalyst: Omega-6-fatty acid desaturase, omega-6 fatty acid desaturase activity
Next: step 12

Reaction 12: 18:2-16:3-MGDG->18:3-16:3-MGDG
Inputs: 18:2-16:3-MGDG
Outputs: 18:3-16:3-MGDG
Location: cytosol
Enzyme or catalyst: Omega-3 fatty acid desaturase, omega-3 fatty acid desaturase activity (EC 1.14.99)

Reaction 13: 18:1-16:0-MGDG->18:2-16:0-MGDG
Inputs: 18:1-16:0-MGDG
Outputs: 18:2-16:0-MGDG
Location: cytosol
Enzyme or catalyst: Omega-6-fatty acid desaturase, omega-6 fatty acid desaturase activity
Next: step 14

Reaction 14: 18:2-16:0-MGDG->18:3-16:0-MGDG
Inputs: 18:2-16:0-MGDG
Outputs: 18:3-16:0-MGDG
Location: cytosol
Enzyme or catalyst: Omega-3 fatty acid desaturase, omega-3 fatty acid desaturase activity (EC 1.14.99)

Reaction 15: 18:2-18:2-DGDG->18:3-18:2-DGDG
Inputs: 18:2-18:2-DGDG
Outputs: 18:3-18:2-DGDG
Location: cytosol
Enzyme or catalyst: Omega-3 fatty acid desaturase, omega-3 fatty acid desaturase activity (EC 1.14.99)
Next: step 16

Reaction 16: 18:3-18:2-DGDG->18:3-18:3-DGDG
Inputs: 18:3-18:2-DGDG
Outputs: 18:3-18:3-DGDG
Location: cytosol
Enzyme or catalyst: Omega-3 fatty acid desaturase, omega-3 fatty acid desaturase activity (EC 1.14.99)

Reaction 17: 18:2-18:2-DGDG->18:2-18:3-DGDG
Inputs: 18:2-18:2-DGDG
Outputs: 18:2-18:3-DGDG
Location: cytosol
Enzyme or catalyst: Omega-3 fatty acid desaturase, omega-3 fatty acid desaturase activity (EC 1.14.99)
Next: step 18

Reaction 18: 18:2-18:3-DGDG->18:3-18:3-DGDG
Inputs: 18:2-18:3-DGDG
Outputs: 18:3-18:3-DGDG
Location: cytosol
Enzyme or catalyst: Omega-3 fatty acid desaturase, omega-3 fatty acid desaturase activity (EC 1.14.99)

Reaction 19: 18:1-16:0-DGDG->18:2-16:0-DGDG
Inputs: 18:1-16:0-DGDG
Outputs: 18:2-16:0-DGDG
Location: cytosol
Enzyme or catalyst: Omega-6-fatty acid desaturase, omega-6 fatty acid desaturase activity
Next: step 20

Reaction 20: 18:2-16:0-DGDG->18:3-16:0-DGDG
Inputs: 18:2-16:0-DGDG
Outputs: 18:3-16:0-DGDG
Location: cytosol
Enzyme or catalyst: Omega-3 fatty acid desaturase, omega-3 fatty acid desaturase activity (EC 1.14.99)

Reaction 21: 18:2-18:2-MGDG->18:2-18:3-MGDG
Inputs: 18:2-18:2-MGDG
Outputs: 18:2-18:3-MGDG
Location: cytosol
Enzyme or catalyst: Omega-3 fatty acid desaturase, omega-3 fatty acid desaturase activity (EC 1.14.99)
Next: step 22

Reaction 22: 18:2-18:3-MGDG->18:3-18:3-MGDG
Inputs: 18:2-18:3-MGDG
Outputs: 18:3-18:3-MGDG
Location: cytosol
Enzyme or catalyst: Omega-3 fatty acid desaturase, omega-3 fatty acid desaturase activity (EC 1.14.99)

Reaction 23: 18:2-18:2-MGDG->18:3-18:2-MGDG
Inputs: 18:2-18:2-MGDG
Outputs: 18:3-18:2-MGDG
Location: cytosol
Enzyme or catalyst: Omega-3 fatty acid desaturase, omega-3 fatty acid desaturase activity (EC 1.14.99)
Next: step 24

Reaction 24: 18:3-18:2-MGDG->18:3-18:3-MGDG
Inputs: 18:3-18:2-MGDG
Outputs: 18:3-18:3-MGDG
Location: cytosol
Enzyme or catalyst: Omega-3 fatty acid desaturase, omega-3 fatty acid desaturase activity (EC 1.14.99)

Reaction 25: 16:0-18:2-DGDG->16:0-18:3-DGDG
Inputs: 16:0-18:2-DGDG
Outputs: 16:0-18:3-DGDG
Location: cytosol
Enzyme or catalyst: Omega-3 fatty acid desaturase, omega-3 fatty acid desaturase activity (EC 1.14.99)

Participating genes (15): Csa08g058890, Csa11g012410, Csa13g007570, Csa16g014970, Csa19g016350, FAD3, FAD7, LOC104717096, LOC104730201, LOC104745425, LOC104764868, LOC104765502, LOC104768754, LOC104776214, LOC104786676